Organism: [Clostridium] saccharolyticum WM1. Proteins placed by automatic annotation (unreviewed entries).

Sub-pathway: D-glyceraldehyde 3-phosphate and glycerone phosphate from D-glucose
Step 2 of 4: glucose-6-phosphate isomerase (EC 5.3.1.9). Genes: pgi (Closa_0057, D9R0Q1), Closa_3015 (D9R7B6), Closa_3016 (D9R7B7)
  alpha-D-glucose 6-phosphate = beta-D-fructose 6-phosphate [RHEA:11816]
Step 3 of 4: diphosphate--fructose-6-phosphate 1-phosphotransferase (EC 2.7.1.90). Genes: pfp (Closa_2274, D9R3A2)
  beta-D-fructose 6-phosphate + diphosphate = beta-D-fructose 1,6-bisphosphate + phosphate + H(+) [RHEA:13613]
Step 3 of 4: 6-phosphofructokinase (EC 2.7.1.11). Genes: pfkA (Closa_0173, D9R1S5), pfkA (Closa_1090, D9R7H7)
  beta-D-fructose 6-phosphate + ATP = beta-D-fructose 1,6-bisphosphate + ADP + H(+) [RHEA:16109]

Sub-pathway: D-glyceraldehyde 3-phosphate from glycerone phosphate
Step 1 of 1: triose-phosphate isomerase (EC 5.3.1.1). Genes: tpiA (Closa_0831, D9R619)
  D-glyceraldehyde 3-phosphate = dihydroxyacetone phosphate [RHEA:18585]

Sub-pathway: pyruvate from D-glyceraldehyde 3-phosphate
Step 2 of 5: phosphoglycerate kinase (EC 2.7.2.3). Genes: pgk (Closa_0830, D9R618)
  (2R)-3-phosphoglycerate + ATP = (2R)-3-phospho-glyceroyl phosphate + ADP [RHEA:14801]
Step 3 of 5: phosphoglycerate mutase (2,3-diphosphoglycerate-dependent) (EC 5.4.2.11); phosphoglycerate mutase (2,3-diphosphoglycerate-independent) (EC 5.4.2.12). Genes: gpmI (Closa_0832, D9R620)
  (2R)-2-phosphoglycerate = (2R)-3-phosphoglycerate [RHEA:15901]
Step 4 of 5: phosphopyruvate hydratase (EC 4.2.1.11). Genes: Closa_2214 (D9R2E2), eno (Closa_2449, D9R4E8)
  (2R)-2-phosphoglycerate = phosphoenolpyruvate + H2O [RHEA:10164]
Step 5 of 5: pyruvate kinase (EC 2.7.1.40). Genes: Closa_0670 (D9R592)
  pyruvate + ATP = phosphoenolpyruvate + ADP + H(+) [RHEA:18157]

Pathway: glycolysis (carbohydrate degradation) in [Clostridium] saccharolyticum WM1.
